Alanine, aspartate and glutamate metabolism - Pseudomonas sessilinigenes
KEGG pathway psep00250
Organism: Pseudomonas sessilinigenes (Prokaryotes > Bacteria > other Gammaproteobacteria > Pseudomonas)
Projected from a reference pathway through KEGG orthologs, so not all of it need apply to this organism.
Class: Metabolism > Amino acid metabolism

GABA (gamma-Aminobutyrate) shunt (module M00027, partly present):
1. L-Glutamate => 4-Aminobutanoate. Reaction R00261. No gene is listed for this step.
2. 4-Aminobutanoate <=> Succinate semialdehyde. 4-Aminobutanoate + 2-Oxoglutarate <=> Succinate semialdehyde + L-Glutamate (R01648, EC 2.6.1.19). Catalysed by 4-aminobutyrate aminotransferase / (S)-3-amino-2-methylpropionate transaminase / 5-aminovalerate transaminase: C4K39_4742; 5-aminovalerate/4-aminobutyrate aminotransferase: C4K39_0191.
3. Succinate semialdehyde => Succinate. Succinate semialdehyde + NAD+ + H2O <=> Succinate + NADH + H+ (R00713, EC 1.2.1.16, 1.2.1.24). Catalysed by succinate-semialdehyde dehydrogenase / glutarate-semialdehyde dehydrogenase: C4K39_0189; succinate-semialdehyde dehydrogenase: C4K39_5789. Alternatively: Succinate semialdehyde + NADP+ + H2O <=> Succinate + NADPH + H+ (R00714, EC 1.2.1.16, 1.2.1.79). Catalysed by succinate-semialdehyde dehydrogenase / glutarate-semialdehyde dehydrogenase: C4K39_0189; succinate-semialdehyde dehydrogenase: C4K39_5789.

Further reactions:
* L-Glutamate <=> Ammonia + 2-Oxoglutarate. L-Glutamate + NAD+ + H2O <=> 2-Oxoglutarate + Ammonia + NADH + H+ (R00243, EC 1.4.1.2). Catalysed by glutamate dehydrogenase: C4K39_5300.
* L-Glutamate <=> Ammonia + 2-Oxoglutarate. L-Glutamate + NADP+ + H2O <=> 2-Oxoglutarate + Ammonia + NADPH + H+ (R00248, EC 1.4.1.13, 1.4.1.4). Catalysed by glutamate dehydrogenase (NADP+): C4K39_4312; glutamate synthase (NADPH) large chain: C4K39_0457; glutamate synthase (NADPH) small chain: C4K39_0458.
* L-Glutamine + 2-Oxoglutarate => L-Glutamate. 2 L-Glutamate + NADP+ <=> L-Glutamine + 2-Oxoglutarate + NADPH + H+ (R00114, EC 1.4.1.13). Catalysed by glutamate synthase (NADPH) large chain: C4K39_0457; glutamate synthase (NADPH) small chain: C4K39_0458.
* L-Glutamate => L-Glutamine. ATP + L-Glutamate + Ammonia <=> ADP + Orthophosphate + L-Glutamine (R00253, EC 6.3.1.2). Catalysed by glutamine synthetase: C4K39_0392, C4K39_2238, C4K39_2386, C4K39_2556, C4K39_3016, C4K39_3386, C4K39_3732, C4K39_3734.
* L-Glutamine => Ammonia + L-Glutamate. L-Glutamine + H2O <=> L-Glutamate + Ammonia (R00256, EC 3.5.1.2, 3.5.1.38, 6.3.5.5). Catalysed by glutaminase: C4K39_5167; carbamoyl-phosphate synthase large subunit: C4K39_0824; carbamoyl-phosphate synthase small subunit: C4K39_0823; glutamin-(asparagin-)ase: C4K39_2145.
* L-Glutamine => Carbamoyl phosphate. 2 ATP + L-Glutamine + HCO3- + H2O <=> 2 ADP + Orthophosphate + L-Glutamate + Carbamoyl phosphate (R00575, EC 6.3.5.5). Catalysed by carbamoyl-phosphate synthase large subunit: C4K39_0824; carbamoyl-phosphate synthase small subunit: C4K39_0823.
* 2-Oxoglutaramate => 2-Oxoglutarate. 2-Oxoglutaramate + H2O <=> 2-Oxoglutarate + Ammonia (R00269, EC 3.5.1.3). Catalysed by omega-amidase: C4K39_4679.
* L-Glutamine => D-Glucosamine 6-phosphate. L-Glutamine + D-Fructose 6-phosphate <=> L-Glutamate + D-Glucosamine 6-phosphate (R00768, EC 2.6.1.16). Catalysed by glutamine---fructose-6-phosphate transaminase (isomerizing): C4K39_1084, C4K39_3455.
* L-Glutamine => 5-Phosphoribosylamine. 5-Phosphoribosylamine + Diphosphate + L-Glutamate <=> L-Glutamine + 5-Phospho-alpha-D-ribose 1-diphosphate + H2O (R01072, EC 2.4.2.14). Catalysed by amidophosphoribosyltransferase: C4K39_2122.
* (S)-1-Pyrroline-5-carboxylate <=> L-Glutamate. (S)-1-Pyrroline-5-carboxylate + NAD+ + 2 H2O <=> L-Glutamate + NADH + H+ (R00707, EC 1.2.1.88). Catalysed by RHH-type transcriptional regulator, proline utilization regulon repressor / proline dehydrogenase / delta 1-pyrroline-5-carboxylate dehydrogenase: C4K39_0497.
* (S)-1-Pyrroline-5-carboxylate <=> L-Glutamate. (S)-1-Pyrroline-5-carboxylate + NADP+ + 2 H2O <=> L-Glutamate + NADPH + H+ (R00708, EC 1.2.1.88). Catalysed by RHH-type transcriptional regulator, proline utilization regulon repressor / proline dehydrogenase / delta 1-pyrroline-5-carboxylate dehydrogenase: C4K39_0497.
* L-Alanine <=> Pyruvate. L-Alanine + 2-Oxoglutarate <=> Pyruvate + L-Glutamate (R00258, EC 2.6.1.2). Catalysed by alanine-synthesizing transaminase: C4K39_6167.
* 2-Oxosuccinamate => Oxaloacetate. 2-Oxosuccinamate + H2O <=> Oxaloacetate + Ammonia (R00348, EC 3.5.1.3). Catalysed by omega-amidase: C4K39_4679.
* L-Aspartate <=> Oxaloacetate. L-Aspartate + 2-Oxoglutarate <=> Oxaloacetate + L-Glutamate (R00355, EC 2.6.1.1). Catalysed by aspartate aminotransferase: C4K39_1679.
* L-Aspartate => Oxaloacetate. L-Aspartate + H2O + Oxygen <=> Oxaloacetate + Ammonia + Hydrogen peroxide (R00357, EC 1.4.3.16). Catalysed by L-aspartate oxidase: C4K39_1486.
* L-Asparagine => L-Aspartate. L-Asparagine + H2O <=> L-Aspartate + Ammonia (R00485, EC 3.5.1.1, 3.5.1.38). Catalysed by L-asparaginase: C4K39_3521; glutamin-(asparagin-)ase: C4K39_2145.
* L-Aspartate => Fumarate. L-Aspartate <=> Fumarate + Ammonia (R00490, EC 4.3.1.1). Catalysed by aspartate ammonia-lyase: C4K39_3532.
* L-Aspartate <=> L-Asparagine. ATP + L-Aspartate + L-Glutamine + H2O <=> AMP + Diphosphate + L-Asparagine + L-Glutamate (R00578, EC 6.3.5.4). Catalysed by asparagine synthase (glutamine-hydrolysing): C4K39_2790, C4K39_3094, C4K39_6267.
* L-Aspartate => N6-(1,2-Dicarboxyethyl)-AMP. GTP + IMP + L-Aspartate <=> GDP + Orthophosphate + N6-(1,2-Dicarboxyethyl)-AMP (R01135, EC 6.3.4.4). Catalysed by adenylosuccinate synthase: C4K39_0566.
* N6-(1,2-Dicarboxyethyl)-AMP => Fumarate. N6-(1,2-Dicarboxyethyl)-AMP <=> Fumarate + AMP (R01083, EC 4.3.2.2). Catalysed by adenylosuccinate lyase: C4K39_5847.
* L-Aspartate => N-Carbamoyl-L-aspartate. Carbamoyl phosphate + L-Aspartate <=> Orthophosphate + N-Carbamoyl-L-aspartate (R01397, EC 2.1.3.2). Catalysed by aspartate carbamoyltransferase catalytic subunit: C4K39_3831.
* L-Aspartate => N-(L-Arginino)succinate. ATP + L-Citrulline + L-Aspartate <=> AMP + Diphosphate + N-(L-Arginino)succinate (R01954, EC 6.3.4.5). Catalysed by argininosuccinate synthase: C4K39_4772.
* N-(L-Arginino)succinate => Fumarate. N-(L-Arginino)succinate <=> Fumarate + L-Arginine (R01086, EC 4.3.2.1). Catalysed by argininosuccinate lyase: C4K39_3659.

Compounds on the reference map, across all species:
Ammonia; Pyruvate; L-Glutamate; 2-Oxoglutarate; Oxaloacetate; L-Alanine; Succinate; L-Aspartate; L-Glutamine; Fumarate; L-Asparagine; Citrate; Carbamoyl phosphate; Succinate semialdehyde; 4-Aminobutanoate; D-Glucosamine 6-phosphate; D-Aspartate; N-Carbamoyl-L-aspartate; 2-Oxoglutaramate; N-Acetyl-L-aspartate; 2-Oxosuccinamate; 5-Phosphoribosylamine; N-(L-Arginino)succinate; N6-(1,2-Dicarboxyethyl)-AMP; (S)-1-Pyrroline-5-carboxylate; N-Acetylaspartylglutamate; beta-Citryl-L-glutamate; N-Acetylaspartylglutamylglutamate

Related pathways:
* Glycolysis / Gluconeogenesis; Citrate cycle (TCA cycle); Arginine biosynthesis; Purine metabolism; Pyrimidine metabolism; Glycine, serine and threonine metabolism; Monobactam biosynthesis; Lysine biosynthesis; Arginine and proline metabolism; Histidine metabolism; beta-Alanine metabolism; Cyanoamino acid metabolism; D-Amino acid metabolism; Glutathione metabolism; Amino sugar and nucleotide sugar metabolism; Pyruvate metabolism; Glyoxylate and dicarboxylate metabolism; Butanoate metabolism; C5-Branched dibasic acid metabolism; Nicotinate and nicotinamide metabolism; Pantothenate and CoA biosynthesis; Porphyrin metabolism; Nitrogen metabolism
